# Sevir.9G053900 targets

Organism: Setaria viridis
Source: PlantRegMap
Method: promoter motif matches that lie in conserved elements or pass the FunTFBS conservation filter

Targets with a functional binding site (FunTFBS) (7):
Sevir.2G155600, Sevir.3G291800, Sevir.2G164400, Sevir.2G221100, Sevir.3G195200, Sevir.9G529500, Sevir.8G042200

Targets with a motif in a conserved element (18):
Sevir.5G416300, Sevir.2G235200, Sevir.5G353300, Sevir.2G240200, Sevir.4G181200, Sevir.4G191600, Sevir.1G336300, Sevir.5G364100, Sevir.9G184100, Sevir.3G024200, Sevir.1G336200, Sevir.3G101200, Sevir.9G332200, Sevir.3G075300, Sevir.1G116300, Sevir.9G509800, Sevir.1G273900, Sevir.9G447500
